A KEGG organism pathway
Organism: Peterkaempfera bronchialis (Prokaryotes > Bacteria > Actinomycetota > Peterkaempfera)
Projected from a reference pathway through KEGG orthologs, so not all of it need apply to this organism.

Genes
mfd (C7M71_018980): transcription-repair coupling factor [K03723; EC 5.6.2.4]
C7M71_023395: excinuclease ABC subunit UvrA [K03701]
C7M71_024030: excinuclease ABC subunit UvrA [K03701]
C7M71_023360: excinuclease ABC subunit UvrB [K03702]
C7M71_023410: excinuclease ABC subunit UvrC [K03703]
C7M71_019905: ATP-dependent helicase [K03657; EC 5.6.2.4]
C7M71_019960: ATP-dependent DNA helicase UvrD2 [K03657; EC 5.6.2.4]
pcrA (C7M71_011465): DNA helicase PcrA [K03657; EC 5.6.2.4]
C7M71_021205: NAD-dependent DNA ligase LigA [K01972; EC 6.5.1.2]
C7M71_012880: helicase [K10843; EC 5.6.2.4]

The pathway described above: Nucleotide excision repair - Peterkaempfera bronchialis
KEGG pathway stri03420
Class: Genetic Information Processing > Replication and repair
